L-methionine biosynthesis via salvage pathway in Conyzicola lurida

Class: Amino-acid biosynthesis. Proteins placed by automatic annotation (unreviewed entries).

Sub-pathway: S-methyl-5-thio-alpha-D-ribose 1-phosphate from S-methyl-5'-thioadenosine (phosphorylase route)
Step 1 of 1: S-methyl-5'-thioadenosine phosphorylase (EC 2.4.2.28). Genes: mtnP (HD599_000564, A0A841AKK0)
  S-methyl-5'-thioadenosine + phosphate = 5-(methylsulfanyl)-alpha-D-ribose 1-phosphate + adenine [RHEA:11852]

Not placed at a step:
Other members. Genes: HD599_000444 (A0A841AK83)
